# Carbohydrate metabolism > fermentation > acetic acid biosynthesis > alcohol dehydrogenase (ADH)

Organism: Acer truncatum
Source: MapMan bin assignment (PLAZA 5.0)

Genes assigned to this bin (2):
- Atru.chr13.1707
- Atru.chr4.853

Identifier: 3.11.1.2
Parent bin: Carbohydrate metabolism > fermentation > acetic acid biosynthesis
